Pathway: Glycerolipid metabolism - Qipengyuania spongiae
KEGG pathway qsp00561
Organism: Qipengyuania spongiae (Prokaryotes > Bacteria > Alphaproteobacteria > Qipengyuania)
Projected from a reference pathway through KEGG orthologs, so not all of it need apply to this organism.
Class: Metabolism > Lipid metabolism

[Reactions]
  1-Acyl-sn-glycerol 3-phosphate => Phosphatidate. Phosphatidate + CoA <=> 1-Acyl-sn-glycerol 3-phosphate + Acyl-CoA (R02241, EC 2.3.1.51). Catalysed by 1-acyl-sn-glycerol-3-phosphate acyltransferase: L1F33_01090.
  Glycerol => sn-Glycerol 3-phosphate. ATP + Glycerol <=> ADP + sn-Glycerol 3-phosphate (R00847, EC 2.7.1.30). Catalysed by glycerol kinase: L1F33_05080.
  Acyl phosphate + sn-Glycerol 3-phosphate => 1-Acyl-sn-glycerol 3-phosphate. Acyl phosphate + sn-Glycerol 3-phosphate <=> 1-Acyl-sn-glycerol 3-phosphate + Orthophosphate (R12241, EC 2.3.1.275). Catalysed by acyl phosphate:glycerol-3-phosphate acyltransferase: plsY (L1F33_07645).
  1,2-Diacyl-sn-glycerol => 1,2-Diacyl-3-alpha-D-glucosyl-sn-glycerol. UDP-glucose + 1,2-Diacyl-sn-glycerol <=> UDP + 1,2-Diacyl-3-alpha-D-glucosyl-sn-glycerol (R10850, EC 2.4.1.337). Catalysed by 1,2-diacylglycerol 3-alpha-glucosyltransferase/glucuronosyltransferase: L1F33_03480.
  D-Glyceraldehyde <=> D-Glycerate. D-Glyceraldehyde + NAD+ + H2O <=> D-Glycerate + NADH + H+ (R01752, EC 1.2.1.3). Catalysed by aldehyde dehydrogenase (NAD+): L1F33_00200.
  Acyl-[acyl-carrier protein] => Acyl phosphate. Acyl-[acyl-carrier protein] + Orthophosphate <=> Acyl phosphate + Acyl-carrier protein (R12240, EC 2.3.1.274). Catalysed by phosphate acyltransferase: plsX (L1F33_07385).
